Glyoxylate cycle in Sinomonas atrocyanea

Class: Carbohydrate metabolism. Proteins placed by automatic annotation (unreviewed entries).

Sub-pathway: (S)-malate from isocitrate
Step 2 of 2: malate synthase (EC 2.3.3.9). Genes: SA2016_0552 (A0A126ZWH6), SA2016_3333 (A0A127A4H6), glcB (SA2016_4004, A0A127A588)
  glyoxylate + acetyl-CoA + H2O = (S)-malate + CoA + H(+) [RHEA:18181]
